Cell cycle - Caulobacter - Microvirga thermotolerans
KEGG pathway mico04112
Organism: Microvirga thermotolerans (Prokaryotes > Bacteria > Alphaproteobacteria > Microvirga)
The steps and any description are KEGG's general ones. This genome's genes are matched to them by orthology.
Class: Cellular Processes > Cell growth and death

Interactions and regulation (reference wiring, genes placed by orthology):
Key: -> activation, -| inhibition, => induced expression, =| repressed expression, --- binding, -+- dissociation, ..> indirect effect, -/- lost interaction, ... state change.
GDR74_12975 [pleC] -| GDR74_10785 [divK] (dephosphorylation)
GDR74_10785 [divK] -| GDR74_06945 [cckA]
GDR74_06945 [cckA] -> GDR74_14780 [chpT] (phosphorylation)
GDR74_14780 [chpT] -> GDR74_14770 [ctrA] (phosphorylation)
GDR74_14780 [chpT] -| GDR74_03840 [cpdR] (phosphorylation)
GDR74_14770 [ctrA] => GDR74_10785 [divK]; GDR74_13340 [ftsQ]; ftsZ; ftsA; GDR74_13365 [ftsW]; murG; GDR74_06085 [ccrM]
dnaA => GDR74_10480 [dnaB]
lon/GDR74_09170 [lon] -| GDR74_06085 [ccrM]
the complex of GDR74_05795 [clpP]/GDR74_09160 [clpP] + clpX -| GDR74_14770 [ctrA]
the complex of GDR74_05795 [clpP]/GDR74_09160 [clpP] + clpX -| GDR74_03840 [cpdR]

Genes:
GDR74_09170: endopeptidase La [K01338; EC 3.4.21.53]
lon (GDR74_11995): endopeptidase La [K01338; EC 3.4.21.53]
GDR74_05795: ATP-dependent Clp protease proteolytic subunit [K01358; EC 3.4.21.92]
GDR74_09160: ATP-dependent Clp protease proteolytic subunit [K01358; EC 3.4.21.92]
dnaA (GDR74_00005): chromosomal replication initiator protein DnaA [K02313]
GDR74_10480: replicative DNA helicase [K02314; EC 5.6.2.3]
murG (GDR74_13360): undecaprenyldiphospho-muramoylpentapeptide beta-N-acetylglucosaminyltransferase [K02563; EC 2.4.1.227]
ftsZ (GDR74_13330): cell division protein FtsZ [K03531]
clpX (GDR74_09165): ATP-dependent Clp protease ATP-binding subunit ClpX [K03544]
GDR74_13365: cell division protein FtsW [K03588; EC 2.4.99.28]
GDR74_13340: FtsQ-type POTRA domain-containing protein [K03589]
ftsA (GDR74_13335): cell division protein FtsA [K03590]
GDR74_12975: PAS domain-containing protein [K07716; EC 2.7.13.3]
GDR74_10785: response regulator [K11443]
rseP (GDR74_09340): RIP metalloprotease RseP [K11749; EC 3.4.24.-]
GDR74_06085: modification methylase [K13581; EC 2.1.1.72]
GDR74_14770: response regulator [K13584]
GDR74_06945: response regulator [K13587; EC 2.7.13.3]
GDR74_14780: histidine phosphotransferase [K13588]
GDR74_03840: response regulator [K13589]
